Organism: Brassica rapa
Source: MapMan bin assignment (PLAZA 5.0)

Genes assigned to this bin (17):
BraA03t13107Z, BraA05t22172Z, BraA09t37920Z, BraA09t37918Z, BraA05t19696Z, BraA08t34801Z, BraA06t23795Z, BraA09t36687Z, BraA05t19013Z, BraA09t40100Z, BraA04t18314Z, BraA01t03875Z, BraA03t11406Z, BraA02t08150Z, BraA03t13634Z, BraA03t11821Z, BraA09t39752Z

MapMan bin: RNA biosynthesis > transcriptional regulation > NF-Y transcription factor complex > component NF-YB
Identifier: 15.5.49.2
Parent bin: RNA biosynthesis > transcriptional regulation > NF-Y transcription factor complex
